Adenosylcobalamin biosynthesis in Solidesulfovibrio carbinoliphilus subsp. oakridgensis

Class: Cofactor biosynthesis. Proteins placed by automatic annotation (unreviewed entries).

Sub-pathway: cob(II)yrinate a,c-diamide from sirohydrochlorin (anaerobic route)
Step 6 of 10: cobalt-precorrin-5B (C(1))-methyltransferase (EC 2.1.1.195). Genes: cbiD (DFW101_3139, G7Q8Q2)
  Co-precorrin-5B + S-adenosyl-L-methionine = Co-precorrin-6A + S-adenosyl-L-homocysteine [RHEA:26285]
Step 10 of 10: cobyrinate a,c-diamide synthase (glutamine-hydrolyzing) (EC 6.3.5.11). Genes: cbiA (DFW101_3138, G7Q8Q1), cbiA (DFW101_2197, G7Q9G0)
  cob(II)yrinate + 2 L-glutamine + 2 ATP + 2 H2O = cob(II)yrinate a,c diamide + 2 L-glutamate + 2 ADP + 2 phosphate + 2 H(+) [RHEA:26289]

Sub-pathway: adenosylcobalamin from cob(II)yrinate a,c-diamide
Step 5 of 7: adenosylcobinamide-phosphate guanylyltransferase (EC 2.7.7.62); adenosylcobinamide kinase (EC 2.7.1.156). Genes: DFW101_1698 (G7Q812)
  adenosylcob(III)inamide phosphate + GTP + H(+) = adenosylcob(III)inamide-GDP + diphosphate [RHEA:22712]
  adenosylcob(III)inamide + ATP = adenosylcob(III)inamide phosphate + ADP + H(+) [RHEA:15769]
  adenosylcob(III)inamide + GTP = adenosylcob(III)inamide phosphate + GDP + H(+) [RHEA:15765]
Step 7 of 7: adenosylcobinamide-GDP ribazoletransferase (EC 2.7.8.26). Genes: cobS (DFW101_2012, G7Q6T3)
  alpha-ribazole 5'-phosphate + adenosylcob(III)inamide-GDP = adenosylcob(III)alamin 5'-phosphate + GMP + H(+) [RHEA:23560]
  alpha-ribazole + adenosylcob(III)inamide-GDP = adenosylcob(III)alamin + GMP + H(+) [RHEA:16049]

Not placed at a step:
Member: threonine-phosphate decarboxylase (EC 4.1.1.81). Genes: cobQ (DFW101_2745, G7QAJ6)
  O-phospho-L-threonine + H(+) = (R)-1-aminopropan-2-yl phosphate + CO2 [RHEA:11492]
Other members. Genes: cobD (DFW101_1123, G7Q7I1), DFW101_2578 (G7Q8H0), DFW101_3141 (G7Q8Q4), DFW101_3142 (G7Q8Q5), DFW101_2152 (G7Q9B5), DFW101_0296 (G7QD07)
